Organism: Micromonospora narathiwatensis. Proteins placed by automatic annotation (unreviewed entries).

Sub-pathway: (S)-tetrahydrodipicolinate from L-aspartate
Step 1 of 4: aspartate kinase (EC 2.7.2.4). Genes: GA0070621_4519 (A0A1A9A9E4)
  L-aspartate + ATP = 4-phospho-L-aspartate + ADP [RHEA:23776]
Step 2 of 4: aspartate-semialdehyde dehydrogenase (EC 1.2.1.11). Genes: asd (GA0070621_3640, A0A1A9A1K2), asd (GA0070621_4518, A0A1A9A9C6)
  L-aspartate 4-semialdehyde + phosphate + NADP(+) = 4-phospho-L-aspartate + NADPH + H(+) [RHEA:24284]
Step 3 of 4: 4-hydroxy-tetrahydrodipicolinate synthase (EC 4.3.3.7). Genes: dapA (GA0070621_0287, A0A1A8Z290)
  L-aspartate 4-semialdehyde + pyruvate = (2S,4S)-4-hydroxy-2,3,4,5-tetrahydrodipicolinate + H2O + H(+) [RHEA:34171]
Step 4 of 4: 4-hydroxy-tetrahydrodipicolinate reductase (EC 1.17.1.8). Genes: dapB (GA0070621_0274, A0A1A8Z247)
  (S)-2,3,4,5-tetrahydrodipicolinate + NADP(+) + H2O = (2S,4S)-4-hydroxy-2,3,4,5-tetrahydrodipicolinate + NADPH + H(+) [RHEA:35331]
  (S)-2,3,4,5-tetrahydrodipicolinate + NAD(+) + H2O = (2S,4S)-4-hydroxy-2,3,4,5-tetrahydrodipicolinate + NADH + H(+) [RHEA:35323]

Sub-pathway: LL-2,6-diaminopimelate from (S)-tetrahydrodipicolinate (succinylase route)
Step 1 of 3: 2,3,4,5-tetrahydropyridine-2,6-dicarboxylate N-succinyltransferase (EC 2.3.1.117). Genes: dapD (GA0070621_3905, A0A1A9A4J3)
  (S)-2,3,4,5-tetrahydrodipicolinate + succinyl-CoA + H2O = (S)-2-succinylamino-6-oxoheptanedioate + CoA [RHEA:17325]

Sub-pathway: DL-2,6-diaminopimelate from LL-2,6-diaminopimelate
Step 1 of 1: diaminopimelate epimerase (EC 5.1.1.7). Genes: dapF (GA0070621_0346, A0A1A8Z3A9)
  (2S,6S)-2,6-diaminopimelate = meso-2,6-diaminopimelate [RHEA:15393]

Sub-pathway: L-lysine from DL-2,6-diaminopimelate
Step 1 of 1: diaminopimelate decarboxylase (EC 4.1.1.20). Genes: lysA (GA0070621_3754, A0A1A9A2V3)
  meso-2,6-diaminopimelate + H(+) = L-lysine + CO2 [RHEA:15101]

Pathway: L-lysine biosynthesis via DAP pathway (amino-acid biosynthesis) in Micromonospora narathiwatensis.
